Fe-Mo cofactor biosynthesis in Clostridium homopropionicum DSM 5847

Class: Cofactor biosynthesis. Proteins placed by automatic annotation (unreviewed entries).

Other members. Genes: nifB (CLHOM_03290, A0A0L6ZDZ9), nifD_1 (CLHOM_03300, A0A0L6ZE12)
